Target: GGT6
Organism: Homo sapiens
Evidence: text mining, prediction, high-throughput screens or automatic expansion of pathway diagrams; not curated as such by hand
Identifier: Q6P531
Protein name: Glutathione hydrolase 6

Text-mined or predicted regulation:
- Transcription factors without a cited paper, each regulates transcription of GGT6: CTCF, EGR1, FOXP1, MITF [PAZAR, DoRothEA confidence D]; HNF4A [ARACNe-GTEx, JASPAR, PAZAR, DoRothEA confidence B]